Organism: Homo sapiens
Evidence: text mining, prediction, high-throughput screens or automatic expansion of pathway diagrams; not curated as such by hand

Text-mined or predicted regulation:
Transcription factors without a cited paper, each regulates transcription of [this gene product]: CEBPA, CTCF, E2F4, EGR1, ESR1, ETS1, FOS, FOXA1, GATA2, GATA3, HNF4A, MITF, PRDM14, RUNX1, SOX2, SPI1, STAT1, TAL1, TFAP2C, TP53 [PAZAR, DoRothEA confidence D]; FOXK2, PROX1, ZNF766 [ReMap, DoRothEA confidence D]

Target: KIF13B
Identifier: Q9NQT8
Protein name: Kinesin-like protein KIF13B